Organism: Avicennia marina
Source: MapMan bin assignment (PLAZA 5.0)

Component RAD9 (1):
MSTRG.20421

Component RAD1-LIKE (1):
MSTRG.24841

Component HUS1 (1):
MSTRG.11150

MapMan bin: DNA damage response > DNA damage sensing and signalling > DNA damage checkpoint activation > 9-1-1 DNA damage sensor complex
Identifier: 14.1.3.2
Parent bin: DNA damage response > DNA damage sensing and signalling > DNA damage checkpoint activation
Child terms with annotated genes: DNA damage response > DNA damage sensing and signalling > DNA damage checkpoint activation > 9-1-1 DNA damage sensor complex > component RAD9 (1); DNA damage response > DNA damage sensing and signalling > DNA damage checkpoint activation > 9-1-1 DNA damage sensor complex > component RAD1-LIKE (1); DNA damage response > DNA damage sensing and signalling > DNA damage checkpoint activation > 9-1-1 DNA damage sensor complex > component HUS1 (1)
